Cell cycle organisation > organellar DNA replication > DNA recombination > recombination mediator (RAD52)
Oryza sativa ssp. indica, MapMan bin assignment (PLAZA 5.0)

Identifier: 13.5.7.2
Parent bin: Cell cycle organisation > organellar DNA replication > DNA recombination

Genes assigned to this bin (1):
- OsR498G0917790700.01
